DNA replication in Lactobacillus helveticus DPC 4571

Class: Genetic information processing. Proteins placed by automatic annotation (unreviewed entries).

Member: ribonucleoside-diphosphate reductase (EC 1.17.4.1). Genes: lhv_1898 (A8YXN8), lhv_1900 (A8YXP0)
  a 2'-deoxyribonucleoside 5'-diphosphate + [thioredoxin]-disulfide + H2O = a ribonucleoside 5'-diphosphate + [thioredoxin]-dithiol [RHEA:23252]
